Staphylococcus aureus CFSAN007847
=================================

Carbohydrate-active enzymes of this genome, by CAZy family (locus or protein name [GenBank protein]).
Taxonomy ID: 1280
Lineage: cellular organisms; Bacteria; Bacillati; Bacillota; Bacilli; Caryophanales; Staphylococcaceae; Staphylococcus
Glycoside Hydrolases (GH) in 15 proteins; GlycosylTransferases (GT) in 21 proteins; Polysaccharide Lyases (PL) in 2 proteins; Carbohydrate Esterases (CE) in 2 proteins; Carbohydrate-Binding Modules (CBM) in 6 proteins

GH1 (2): AB520_11685 [ATN58636.1]; AB520_01065 [ATN56683.1]
GH13 (2): AB520_07500 [ATN57882.1]; AB520_02110 [ATN56878.1]
GH32 (1): AB520_10835 [ATN59208.1]
GH73 (6): AB520_09235 [ATN58214.1]; AB520_04970 [ATN57397.1]; AB520_14085 [ATN59093.1]; AB520_08890 [ATN58148.1]; AB520_06335 [ATN57662.1]; AB520_12275 [ATN58750.1]
GH170 (1): AB520_00690 [ATN56612.1]
GHnc (3): AB520_10385 [ATN58399.1]; AB520_11160 [ATN58543.1]; AB520_13655 [ATN59009.1]
GT2 (5): AB520_13630 [ATN59004.1]; AB520_14200 [ATN59115.1]; AB520_03085 [ATN57044.1]; AB520_01020 [ATN56674.1]; AB520_03585 [ATN57136.1]
GT4 (7): AB520_00390 [ATN56553.1]; AB520_04875 [ATN57378.1]; AB520_07245 [ATN57833.1]; AB520_14105 [ATN59097.1]; AB520_02695 [ATN56971.1]; AB520_00545 [ATN56584.1]; AB520_02690 [ATN56970.1]
GT8 (1): AB520_14100 [ATN59096.1]
GT26 (1): AB520_03065 [ATN57040.1]
GT28 (2): AB520_07030 [ATN57792.1]; AB520_04765 [ATN57359.1]
GT51 (3): AB520_07205 [ATN57825.1]; AB520_09945 [ATN58312.1]; AB520_08630 [ATN58098.1]
GT119 (2): AB520_05280 [ATN57458.1]; AB520_11095 [ATN58531.1]
PL8 (2): AB520_11760 [ATN58649.1]; AB520_09070 [ATN58184.1]
CE4 (1): AB520_14210 [ATN59117.1]
CE9 (1): AB520_03570 [ATN57133.1]
CBM50 (4): AB520_05990 [ATN57595.1]; AB520_00290 [ATN59163.1]; AB520_07370 [ATN57856.1]; AB520_03865 [ATN57189.1]
CBM50+CBM50 (1): AB520_03215 [ATN57070.1]
CBM50+CBM50+CBM50 (1): AB520_02055 [ATN56869.1]